A KEGG organism pathway
Organism: Klebsiella quasipneumoniae (Prokaryotes > Bacteria > Enterobacteria > Klebsiella)
Genes are placed on KEGG's reference pathway by orthology. The organism may not use every step.

Reaction sequence 1
Step 1: D-Glucose 1-phosphate => dTDP-glucose. dTTP + D-Glucose 1-phosphate <=> Diphosphate + dTDP-glucose (R02328, EC 2.7.7.24). Catalysed by glucose-1-phosphate thymidylyltransferase: AVR78_21725, AVR78_05285.
Step 2: dTDP-glucose => dTDP-4-oxo-6-deoxy-D-glucose. dTDP-glucose <=> dTDP-4-oxo-6-deoxy-D-glucose + H2O (R06513, EC 4.2.1.46). Catalysed by dTDP-glucose 4,6-dehydratase: AVR78_21730, AVR78_05280.
Step 3: dTDP-4-oxo-6-deoxy-D-glucose <=> dTDP-4-dehydro-beta-L-rhamnose (R06514, EC 5.1.3.13). Catalysed by dTDP-4-dehydrorhamnose 3,5-epimerase: AVR78_21715.
Step 4: dTDP-4-dehydro-beta-L-rhamnose => dTDP-L-rhamnose. dTDP-L-rhamnose + NADP+ <=> dTDP-4-dehydro-beta-L-rhamnose + NADPH + H+ (R02777, EC 1.1.1.133). Catalysed by dTDP-4-dehydrorhamnose reductase: AVR78_21720.

Further reactions
- D-Glucose 1-phosphate <=> D-Glucose 6-phosphate (R08639, EC 5.4.2.2). Catalysed by phosphoglucomutase: AVR78_12255.
- 1D-myo-Inositol 3-phosphate => myo-Inositol. 1D-myo-Inositol 3-phosphate + H2O <=> myo-Inositol + Orthophosphate (R01187, EC 3.1.3.25). Catalysed by myo-inositol-1(or 4)-monophosphatase: AVR78_11815, AVR78_23920.
- myo-Inositol => 2,4,6/3,5-Pentahydroxycyclohexanone. myo-Inositol + NAD+ <=> 2,4,6/3,5-Pentahydroxycyclohexanone + NADH + H+ (R01183, EC 1.1.1.18). Catalysed by myo-inositol 2-dehydrogenase / D-chiro-inositol 1-dehydrogenase: AVR78_07275, AVR78_11045.
- D-Glucose => D-Glucose 6-phosphate. ATP + D-Glucose <=> ADP + D-Glucose 6-phosphate (R00299, EC 2.7.1.2). Catalysed by glucokinase: AVR78_23255.

Name of this pathway: Streptomycin biosynthesis - Klebsiella quasipneumoniae
KEGG pathway kqu00521
Class: Metabolism > Biosynthesis of other secondary metabolites

Streptomycin is an aminocyclitol-aminoglycoside antibiotic produced by Streptomyces griseus. Streptomycin consists of aminocyclitol (streptidine), 6-deoxyhexose (streptose), and N-methyl-L-glucosamine moieties, which are formed by independent biosynthetic pathways. All of the moieties are derived from D-glucose. The streptidine moiety is synthesized via myo-inositol, which is then oxidized at C-1 and transaminated to give scyllo-inosamine. After phosphorylation, the compound is transamidinated by arginine. The same procedure is repeated at the C-3 position. The streptose moiety is made from D-glucose via a dTDP-glucose pathway. The exact biosynthetic route for the N-methyl-L-glucosamine moiety is unknown, though the biosynthetic gene cluster have been proposed.

Modules complete in this genome
- dTDP-L-Rha biosynthesis, Glc-1P => dTDP-L-Rha (M00793)
